A KEGG organism pathway
Organism: Caldicellulosiruptor changbaiensis (Prokaryotes > Bacteria > other Bacillota > Caldicellulosiruptor)
The steps and any description are KEGG's general ones. This genome's genes are matched to them by orthology.

## Reaction sequence 1
1. D-Fructose 6-phosphate => D-Glucosamine 6-phosphate. L-Glutamine + D-Fructose 6-phosphate <=> L-Glutamate + D-Glucosamine 6-phosphate (R00768, EC 2.6.1.16). Catalysed by glutamine---fructose-6-phosphate transaminase (isomerizing): glmS (ELD05_12015).
2. D-Glucosamine 6-phosphate <=> alpha-D-Glucosamine 1-phosphate. alpha-D-Glucosamine 1-phosphate <=> D-Glucosamine 6-phosphate (R02060, EC 5.4.2.10). Catalysed by phosphoglucosamine mutase: ELD05_12020.
3. alpha-D-Glucosamine 1-phosphate => N-Acetyl-alpha-D-glucosamine 1-phosphate. Acetyl-CoA + alpha-D-Glucosamine 1-phosphate <=> CoA + N-Acetyl-alpha-D-glucosamine 1-phosphate (R05332, EC 2.3.1.157). Catalysed by bifunctional UDP-N-acetylglucosamine pyrophosphorylase / glucosamine-1-phosphate N-acetyltransferase: glmU (ELD05_02980).
4. N-Acetyl-alpha-D-glucosamine 1-phosphate => UDP-N-acetyl-alpha-D-glucosamine. UTP + N-Acetyl-alpha-D-glucosamine 1-phosphate <=> Diphosphate + UDP-N-acetyl-alpha-D-glucosamine (R00416, EC 2.7.7.23). Catalysed by bifunctional UDP-N-acetylglucosamine pyrophosphorylase / glucosamine-1-phosphate N-acetyltransferase: glmU.
5. UDP-N-acetyl-alpha-D-glucosamine => UDP-N-acetyl-3-(1-carboxyvinyl)-D-glucosamine. Phosphoenolpyruvate + UDP-N-acetyl-alpha-D-glucosamine <=> UDP-N-acetyl-3-(1-carboxyvinyl)-D-glucosamine + Orthophosphate (R00660, EC 2.5.1.7). Catalysed by UDP-N-acetylglucosamine 1-carboxyvinyltransferase: murA (ELD05_01925), ELD05_02955, murA (ELD05_10260).
6. UDP-N-acetyl-3-(1-carboxyvinyl)-D-glucosamine => UDP-N-acetylmuramate. UDP-N-acetylmuramate + NAD+ <=> UDP-N-acetyl-3-(1-carboxyvinyl)-D-glucosamine + NADH + H+ (R03191, EC 1.3.1.98). Catalysed by UDP-N-acetylmuramate dehydrogenase: murB (ELD05_02730). Alternatively: UDP-N-acetylmuramate + NADP+ <=> UDP-N-acetyl-3-(1-carboxyvinyl)-D-glucosamine + NADPH + H+ (R03192, EC 1.3.1.98). Catalysed by UDP-N-acetylmuramate dehydrogenase: murB.

## Reaction sequence 2
1. D-Fructose 6-phosphate <=> D-Mannose 6-phosphate. D-Mannose 6-phosphate <=> D-Fructose 6-phosphate (R00772, EC 5.3.1.8). Catalysed by glucose/mannose-6-phosphate isomerase: ELD05_02875.
2. D-Mannose 6-phosphate <=> D-Mannose 1-phosphate (R01818, EC 5.4.2.8). Catalysed by mannose-1-phosphate guanylyltransferase / phosphomannomutase: ELD05_00715.
3. D-Mannose 1-phosphate <=> GDP-mannose. GTP + D-Mannose 1-phosphate <=> Diphosphate + GDP-mannose (R00885, EC 2.7.7.13). Catalysed by mannose-1-phosphate guanylyltransferase: ELD05_01395, ELD05_06060; mannose-1-phosphate guanylyltransferase / phosphomannomutase: ELD05_00715.

## Reaction sequence 3
1. alpha-D-Galactose => alpha-D-Galactose 1-phosphate. ATP + alpha-D-Galactose <=> ADP + alpha-D-Galactose 1-phosphate (R01092, EC 2.7.1.6). Catalysed by galactokinase: ELD05_08880.
2. alpha-D-Galactose 1-phosphate <=> UDP-alpha-D-galactose. UDP-glucose + alpha-D-Galactose 1-phosphate <=> D-Glucose 1-phosphate + UDP-alpha-D-galactose (R00955, EC 2.7.7.12). Catalysed by UDPglucose--hexose-1-phosphate uridylyltransferase: galT (ELD05_08885).

## Reaction sequence 4 (genes listed for only part of it)
1. alpha-D-Glucose => alpha-D-Glucose 6-phosphate. ATP + alpha-D-Glucose <=> ADP + alpha-D-Glucose 6-phosphate (R01786, EC 2.7.1.2). Catalysed by glucokinase: ELD05_10975.
2. alpha-D-Glucose 6-phosphate <=> D-Glucose 1-phosphate. Reaction R00959. No gene is listed for this step.
3. D-Glucose 1-phosphate <=> UDP-glucose. UTP + D-Glucose 1-phosphate <=> Diphosphate + UDP-glucose (R00289, EC 2.7.7.9). Catalysed by UTP--glucose-1-phosphate uridylyltransferase: galU (ELD05_08425).

## Further reactions
UDP-glucose <=> UDP-alpha-D-galactose (R00291, EC 5.1.3.2). Catalysed by UDP-glucose 4-epimerase: ELD05_08440, galE (ELD05_08875).
UDP-N-acetyl-alpha-D-glucosamine <=> UDP-N-acetyl-D-mannosamine (R00420, EC 5.1.3.14). Catalysed by UDP-N-acetylglucosamine 2-epimerase (non-hydrolysing): ELD05_09860.
N-Acetyl-D-glucosamine 6-phosphate => D-Glucosamine 6-phosphate. N-Acetyl-D-glucosamine 6-phosphate + H2O <=> D-Glucosamine 6-phosphate + Acetate (R02059, EC 3.5.1.25). Catalysed by N-acetylglucosamine-6-phosphate deacetylase: nagA (ELD05_13330).
Chitobiose => N-Acetyl-D-glucosamine + N-Acetyl-alpha-D-glucosamine 1-phosphate. Chitobiose + Orthophosphate <=> N-Acetyl-D-glucosamine + N-Acetyl-alpha-D-glucosamine 1-phosphate (R09942, EC 2.4.1.280). Catalysed by N,N'-diacetylchitobiose phosphorylase: ELD05_02310.
alpha-D-Glucose 6-phosphate <=> beta-D-Fructose 6-phosphate (R02740, EC 5.3.1.9). Catalysed by glucose/mannose-6-phosphate isomerase: ELD05_02875.
alpha-D-Glucose 6-phosphate <=> D-Fructose 6-phosphate (R13199, EC 5.3.1.9). Catalysed by glucose/mannose-6-phosphate isomerase: ELD05_02875.
D-Glucose 1-phosphate <=> ADP-glucose. ATP + D-Glucose 1-phosphate <=> Diphosphate + ADP-glucose (R00948, EC 2.7.7.27). Catalysed by glucose-1-phosphate adenylyltransferase: ELD05_10950, glgD (ELD05_10955).
D-Glucose 1-phosphate => dTDP-glucose. dTTP + D-Glucose 1-phosphate <=> Diphosphate + dTDP-glucose (R02328, EC 2.7.7.24). Catalysed by glucose-1-phosphate thymidylyltransferase: rfbA (ELD05_13570).
1,4-beta-D-Xylan => D-Xylose. D-Xylose + 1,4-beta-D-Xylan <=> 1,4-beta-D-Xylan + H2O (R01433, EC 3.2.1.37). Catalysed by xylan 1,4-beta-xylosidase: ELD05_12685, ELD05_12710.
Arabinan => L-Arabinose. Arabinan + H2O <=> Arabinan + L-Arabinose (R01762, EC 3.2.1.55). Catalysed by alpha-L-arabinofuranosidase: ELD05_08630.
D-Fructose => D-Fructose 6-phosphate. ATP + D-Fructose <=> ADP + D-Fructose 6-phosphate (R00760, EC 2.7.1.4). Catalysed by fructokinase: ELD05_03570.

This pathway is Amino sugar and nucleotide sugar metabolism - Caldicellulosiruptor changbaiensis.
KEGG pathway ccha00520
Class: Metabolism > Glycan biosynthesis and metabolism

## Modules complete in this genome
UDP-Gal biosynthesis, Gal => UDP-Gal (M00554)
UDP-GlcNAc biosynthesis, prokaryotes, Fru-6P => UDP-GlcNAc (M00909)
UDP-MurNAc biosynthesis, Fru-6P => UDP-MurNAc (M00995)
GDP-Man biosynthesis, Fru-6P => GDP-Man (M01000)
